Guanine degradation in Colletotrichum spinosum

Class: Purine metabolism. Proteins placed by automatic annotation (unreviewed entries).

Sub-pathway: xanthine from guanine
Step 1 of 1: guanine deaminase (EC 3.5.4.3). Genes: GUD1 (C8035_v001916, A0A4R8Q5W1), guaD (C8035_v007727, A0A4R8QU55)
  guanine + H2O + H(+) = xanthine + NH4(+) [RHEA:14665]
